# beta-Lactam resistance - Desulfoluna limicola
KEGG pathway dek01501
Organism: Desulfoluna limicola (Prokaryotes > Bacteria > Thermodesulfobacteriota > Desulfoluna)
Projected from a reference pathway through KEGG orthologs, so not all of it need apply to this organism.
Class: Human Diseases > Drug resistance: antimicrobial

The beta-lactam antibiotics are the most widely used group of antibiotics, which exert their effect by interfering with the structural crosslinking of peptidoglycans in bacterial cell walls. Over the past decades, a rapid increase in the number of beta-lactam-resistant clinical isolates is observed. Bacterial resistance to beta-lactam antibiotics can be achieved by any of the following strategies: producing inactivating enzymes called beta-lactamases, altering the beta-lactam targets of penicillin-binding proteins (PBPs), reducing transport of beta-lactams into the periplasmic space via changes in porins, and using the mechanisms for exclusion of beta-lactams by way of efflux pumps. Resistance may result from intrinsic properties of organisms, through gene mutations, and through plasmid- and transposon-specified genes.

## Interactions and regulation (reference wiring, genes placed by orthology)
  Key: -> activation, -| inhibition, => induced expression, =| repressed expression, --- binding, -+- dissociation, ..> indirect effect, -/- lost interaction, ... state change.
  beta-Lactam antibiotics -| DSLASN_28150 [mrcA]/DSLASN_34630 [mrcA]; mrdA; ftsI; the complex of DSLASN_09260 [acrB] group (DSLASN_09260 [acrB], DSLASN_23290 [acrB], DSLASN_29980 [acrB], DSLASN_42750 [acrB]) + DSLASN_09270 [acrA] group (DSLASN_09270 [acrA], DSLASN_23280 [acrA], DSLASN_29970 [acrA], DSLASN_42760 [acrA]) + nodT group (nodT, tolC, DSLASN_00480 [tolC], DSLASN_05850 [tolC], DSLASN_16250 [tolC], DSLASN_23300 [tolC], DSLASN_28430 [tolC], DSLASN_29960 [tolC], DSLASN_40280 [tolC], DSLASN_42740 [tolC], DSLASN_45950 [tolC], DSLASN_09250 [oprM])
  beta-Lactam antibiotics -> DSLASN_01090 [oppF]/DSLASN_30940 [oppF] (indirect effect)
  DSLASN_01090 [oppF]/DSLASN_30940 [oppF] -> DSLASN_06030 [nagZ] (indirect effect)

## Genes
  DSLASN_06030: glycoside hydrolase family 3 [K01207; EC 3.2.1.52]
  DSLASN_01090: ABC transporter ATP-binding protein [K10823]
  DSLASN_30940: ABC transporter ATP-binding protein [K10823]
  DSLASN_09270: secretion protein HlyD [K03585]
  DSLASN_23280: acriflavin resistance protein [K03585]
  DSLASN_29970: RND transporter [K03585]
  DSLASN_42760: hemolysin secretion protein D [K03585]
  DSLASN_09260: multidrug efflux RND transporter permease subunit [K18138]
  DSLASN_23290: multidrug ABC transporter [K18138]
  DSLASN_29980: acriflavine resistance protein B [K18138]
  DSLASN_42750: transporter [K18138]
  DSLASN_09250: adeC/adeK/oprM family multidrug efflux complex outer membrane factor [K18139]
  DSLASN_00480: cation efflux system protein [K12340]
  DSLASN_05850: transporter [K12340]
  DSLASN_16250: hypothetical protein [K12340]
  nodT (DSLASN_17490): nodulation protein NodT [K12340]
  tolC (DSLASN_18240): outer membrane protein TolC [K12340]
  DSLASN_23300: hypothetical protein [K12340]
  DSLASN_28430: cation efflux system protein [K12340]
  DSLASN_29960: multidrug resistance protein [K12340]
  DSLASN_40280: hypothetical protein [K12340]
  DSLASN_42740: transporter [K12340]
  DSLASN_45950: membrane protein [K12340]
  DSLASN_28150: penicillin-binding protein [K05366; EC 2.4.99.28, 3.4.16.4]
  DSLASN_34630: penicillin-binding protein [K05366; EC 2.4.99.28, 3.4.16.4]
  mrdA (DSLASN_41780): penicillin-binding protein 2 [K05515; EC 3.4.16.4]
  ftsI (DSLASN_01000): penicillin-binding protein [K03587; EC 3.4.16.4]
